Peptidyl-diphthamide biosynthesis in Penicillium expansum

Class: Protein modification. Proteins placed by automatic annotation (unreviewed entries).

Member: 2-(3-amino-3-carboxypropyl)histidine synthase (EC 2.5.1.108). Genes: PEX2_021380 (A0A0A2JZW3)
  L-histidyl-[translation elongation factor 2] + S-adenosyl-L-methionine = 2-[(3S)-amino-3-carboxypropyl]-L-histidyl-[translation elongation factor 2] + S-methyl-5'-thioadenosine + H(+) [RHEA:36783]
Member: diphthine methyl ester synthase (EC 2.1.1.314). Genes: PEX2_012370 (A0A0A2KHN4)
  2-[(3S)-amino-3-carboxypropyl]-L-histidyl-[translation elongation factor 2] + 4 S-adenosyl-L-methionine = diphthine methyl ester-[translation elongation factor 2] + 4 S-adenosyl-L-homocysteine + 3 H(+) [RHEA:42652]
Member. Genes: PEX2_082020 (A0A0A2I1P1)
  2 [3Fe-4S](0)-[protein] + 2 Fe(2+)-[Dph3] + NADH = 2 [4Fe-4S](1+)-[protein] + 2 [Dph3] + NAD(+) + H(+) [RHEA:71239]
  [3Fe-4S](1+)-[protein] + Fe(2+)-[Dph3] = [3Fe-4S](0)-[protein] + Fe(3+)-[Dph3] [RHEA:71235]
Other members. Genes: PEX2_036940 (A0A0A2IM99), PEX2_106060 (A0A0A2JY78)
